A KEGG organism pathway
Organism: Litorimonas sp. RW-G-Af-16 (Prokaryotes > Bacteria > Alphaproteobacteria > Litorimonas)
Derived from the reference map by orthology, which does not show that the pathway is active here.
Only part of this genome's gene assignments is listed here.

Genes
* recG (ACJ3XI_05335): ATP-dependent DNA helicase RecG [K03655; EC 5.6.2.4]

This pathway is Homologous recombination - Litorimonas sp. RW-G-Af-16.
KEGG pathway lij03440
Class: Genetic Information Processing > Replication and repair
